Styrene degradation - Zobellia laminariae
KEGG pathway zla00643
Organism: Zobellia laminariae (Prokaryotes > Bacteria > Bacteroidota > Zobellia)
Projected from a reference pathway through KEGG orthologs, so not all of it need apply to this organism.
Only part of this genome's gene assignments is listed here.
Class: Metabolism > Xenobiotics biodegradation and metabolism

## Reactions
4-Fumarylacetoacetate => Fumarate + Acetoacetate. Acetoacetate + Fumarate <=> 4-Fumarylacetoacetate + H2O (R01364, EC 3.7.1.2). Catalysed by fumarylacetoacetase: fahA (Q5W13_17470).
Acrylamide => Acrylic acid. Acrylic acid + Ammonia <=> Acrylamide + H2O (R05551, EC 3.5.1.4). Catalysed by amidase: Q5W13_06270.
2-Phenylacetamide => Phenylacetic acid. 2-Phenylacetamide + H2O <=> Phenylacetic acid + Ammonia (R02540, EC 3.5.1.4). Catalysed by amidase: Q5W13_06270.
